Organism: Glycine max
Source: MapMan bin assignment (PLAZA 5.0)

Genes assigned to this bin (2):
- LOC100801229 (pinin)
- LOC100801958 (pinin)

MapMan bin: Protein biosynthesis > mRNA quality control > Exon Junction complex (EJC) > peripheral components > component PININ
Identifier: 17.3.1.2.5
Parent bin: Protein biosynthesis > mRNA quality control > Exon Junction complex (EJC) > peripheral components
